A KEGG organism pathway
Organism: Sphaerochaeta globosa (Prokaryotes > Bacteria > Spirochaetota > Sphaerochaeta)
The steps and any description are KEGG's general ones. This genome's genes are matched to them by orthology.

[Genes]
SpiBuddy_1752: phospho-2-dehydro-3-deoxyheptonate aldolase [K01626; EC 2.5.1.54]
SpiBuddy_0867: Long-chain-fatty-acid--CoA ligase [K01897; EC 6.2.1.3]
SpiBuddy_1753: Long-chain-fatty-acid--CoA ligase [K01897; EC 6.2.1.3]
SpiBuddy_1756: Long-chain-fatty-acid--CoA ligase [K01897; EC 6.2.1.3]
SpiBuddy_1775: Long-chain-fatty-acid--CoA ligase [K01897; EC 6.2.1.3]
SpiBuddy_1942: Long-chain-fatty-acid--CoA ligase [K01897; EC 6.2.1.3]
SpiBuddy_0617: Monosaccharide-transporting ATPase [K01995]
SpiBuddy_2101: Monosaccharide-transporting ATPase [K01995]
SpiBuddy_2185: Monosaccharide-transporting ATPase [K01995]
SpiBuddy_0618: ABC transporter related protein [K01996]
SpiBuddy_2100: ABC transporter related protein [K01996]
SpiBuddy_2184: ABC transporter related protein [K01996]
SpiBuddy_0615: ABC-type transporter, integral membrane subunit [K01997]
SpiBuddy_2103: ABC-type transporter, integral membrane subunit [K01997]
SpiBuddy_2187: ABC-type transporter, integral membrane subunit [K01997]
SpiBuddy_0616: ABC-type transporter, integral membrane subunit [K01998]
SpiBuddy_2102: ABC-type transporter, integral membrane subunit [K01998]
SpiBuddy_2186: ABC-type transporter, integral membrane subunit [K01998]
SpiBuddy_0614: Extracellular ligand-binding receptor [K01999]
SpiBuddy_2104: Extracellular ligand-binding receptor [K01999]
SpiBuddy_2188: Extracellular ligand-binding receptor [K01999]
SpiBuddy_2132: oligopeptide/dipeptide ABC transporter, ATPase subunit [K02031]
SpiBuddy_2514: oligopeptide/dipeptide ABC transporter, ATPase subunit [K02031]
SpiBuddy_2133: oligopeptide/dipeptide ABC transporter, ATPase subunit [K02032]
SpiBuddy_2130: ABC-type transporter, integral membrane subunit [K02033]
SpiBuddy_2516: ABC-type transporter, integral membrane subunit [K02033]
SpiBuddy_2131: ABC-type transporter, integral membrane subunit [K02034]
SpiBuddy_2515: ABC-type transporter, integral membrane subunit [K02034]
SpiBuddy_2134: ABC-type transporter, periplasmic subunit [K02035]
SpiBuddy_2517: ABC-type transporter, periplasmic subunit [K02035]
SpiBuddy_0320: ABC transporter periplasmic substrate-binding protein [K02055]
SpiBuddy_1277: Protein translocase subunit secA [K03070; EC 7.4.2.8]
SpiBuddy_1302: signal recognition particle protein [K03106; EC 3.6.5.4]
SpiBuddy_0882: protein of unknown function DUF606 [K09936]
SpiBuddy_2203: oligopeptide/dipeptide ABC transporter, ATPase subunit [K10823]
SpiBuddy_2513: oligopeptide/dipeptide ABC transporter, ATPase subunit [K10823]
SpiBuddy_2205: ABC-type transporter, periplasmic subunit [K15580]
SpiBuddy_2200: ABC-type transporter, integral membrane subunit [K15581]
SpiBuddy_2201: ABC-type transporter, integral membrane subunit [K15582]
SpiBuddy_2202: oligopeptide/dipeptide ABC transporter, ATPase subunit [K15583]
SpiBuddy_1618: hypothetical protein [K18139]
SpiBuddy_1708: PKD domain containing protein [K20276]

Name of this pathway: Quorum sensing - Sphaerochaeta globosa
KEGG pathway sbu02024
Class: Cellular Processes > Cellular community - prokaryotes
